Vitamins and Cofactor Biosynthesis in Desulfurivibrio alkaliphilus AHT 2
Subsystem of EMBL GEMs Desulfurivibrio alkaliphilus AHT 2, a genome-scale metabolic model of Desulfurivibrio alkaliphilus AHT 2. It holds 12 reactions and 12 genes.
The model file names no subsystems; reactions are grouped by the subsystem or pathway that their identifiers have in BiGG, VMH, KEGG or MetaCyc, so a group may be only a fragment of its pathway.

reaction | equation | compartment | EC | gene rule | PMID
Futalosine synthase | Chorismate + H+ + IMP + Phosphoenolpyruvate => CO2 + 2 Phosphate + Pyruvate + Futalosine | cytosol | - | WP_013162806.1 | -
Futalosine hydrolase | H2O + Futalosine => Hypoxanthine + De-hypoxanthine futalosine | cytosol | 3.2.2.26 | WP_013162957.1 | -
Dehypoxanthinylfutalosine cyclase | 2 S-Adenosyl-L-methionine + 2 Flavodoxin reduced + De-hypoxanthine futalosine => 2 5'-Deoxyadenosine + 2 Flavodoxin semi oxidized + 2 L-Methionine + Cyclic de-hypoxanthine futalosine | cytosol | - | WP_013162803.1 or WP_013162804.1 | -
1,4-dihydroxy-6-naphthoate synthase | Cyclic de-hypoxanthine futalosine => 1,4-Dihydroxy-2-naphthoate + D-Glyceraldehyde | cytosol | - | WP_013162958.1 | -
Hydroxymethylpyrimidine kinase (CTP) | 4-Amino-5-hydroxymethyl-2-methylpyrimidine + CTP => 4-Amino-2-methyl-5-phosphomethylpyrimidine + CDP + H+ | cytosol | - | WP_013163837.1 | -
Hydroxymethylpyrimidine kinase (UTP) | 4-Amino-5-hydroxymethyl-2-methylpyrimidine + UTP => 4-Amino-2-methyl-5-phosphomethylpyrimidine + H+ + UDP | cytosol | - | WP_013163837.1 | -
Hydroxymethylpyrimidine kinase (GTP) | 4-Amino-5-hydroxymethyl-2-methylpyrimidine + GTP => 4-Amino-2-methyl-5-phosphomethylpyrimidine + GDP + H+ | cytosol | - | WP_013163837.1 | -
5,10-methylenetetrahydrofolate reductase (FADH2) | Flavin adenine dinucleotide reduced + H+ + 5,10-Methylenetetrahydrofolate => 5-Methyltetrahydrofolate + Flavin adenine dinucleotide oxidized | cytosol | 1.7.99.5 | WP_013163060.1 or WP_013164655.1 | -
Phosphopantothenate-cysteine ligase | D-4'-Phosphopantothenate + CTP + L-Cysteine => N-((R)-4-Phosphopantothenoyl)-L-cysteine + CDP + H+ + Phosphate | cytosol | 6.3.2.5 | WP_013162792.1 | -
Oxygen Independent coproporphyrinogen-III oxidase | 2 S-Adenosyl-L-methionine + Coproporphyrinogen III + 2 Nicotinamide adenine dinucleotide phosphate - reduced + 2 Ferredoxin (oxidized form 4:2) => 2 CO2 + 2 5'-Deoxyadenosine + 2 H+ + 2 L-Methionine + 2 Nicotinamide adenine dinucleotide phosphate + Protoporphyrinogen IX + 2 Ferredoxin (reduced form 4:2) | cytosol | - | WP_013164157.1 | -
2C-methyl-D-erythritol 2,4 cyclodiphosphate dehydratase | 2-C-methyl-D-erythritol 2,4-cyclodiphosphate + H+ + Ferredoxin (reduced form 4:2) => 1-hydroxy-2-methyl-2-(E)-butenyl 4-diphosphate + H2O + Ferredoxin (oxidized form 4:2) | cytosol | - | WP_013162495.1 | -
Protoporphyrinogen oxidase (anaerobic, FAD) | 3 Flavin adenine dinucleotide oxidized + Protoporphyrinogen IX => 3 Flavin adenine dinucleotide reduced + Protoporphyrin | cytosol | - | WP_013162250.1 | -